EMBL GEMs Chryseobacterium hominis DSM 19326, a genome-scale metabolic model of Chryseobacterium hominis DSM 19326: subsystems with one or two reactions
The model file names no subsystems; reactions are grouped by the subsystem or pathway that their identifiers have in BiGG, VMH, KEGG or MetaCyc, so a group may be only a fragment of its pathway.

- 2-Oxoglutarate + H+ + Isochorismate -> 2-Succinyl-6-hydroxy-2,4-cyclohexadiene-1-carboxylate + CO2 + Pyruvate in the cytosol. 2 succinyl 6 hydroxy 2 4 cyclohexadiene 1 carboxylate synthase (EC 2.2.1.9, 2.5.1.64, 4.1.1.71), encoded by WP_089770221.1.
Subsystem: Ubiquinone and other terpenoid-quinone biosynthesis

- CoA + 3-Oxoadipyl-CoA -> Acetyl-CoA + Succinyl-CoA in the cytosol. 3-oxoadipyl-CoA thiolase (EC 2.3.1.174), encoded by WP_089769311.1.
Subsystem: Benzoate degradation

- 4-Aminobutanal + H2O + NADP+ -> 4-Aminobutanoate + 2 H+ + NADPH in the cytosol. 4-Aminobutyraldehyde:NAD+ oxidoreductase (EC 1.2.1.3), encoded by WP_089768424.1.
Subsystem: Urea cycle and metabolism of amino groups

- ATP + CoA + Propionate (n-C3:0) -> AMP + Propanoyl-CoA + Diphosphate in the cytosol. Acetyl-CoA synthase (propionate) (EC 6.2.1.17), encoded by WP_089770598.1.
Subsystem: Propanoate metabolism

- ATP + Deoxycytidine -> ADP + DCMP + H+ in the cytosol. Deoxycytidine kinase (EC 2.7.1.145, 2.7.1.213, 2.7.1.74), encoded by WP_089770194.1.
Subsystem: Nucleotides and nucleic acids

- DAMP + DATP <-> 2 DADP in the cytosol. Adenylate kinase (d form), encoded by WP_089767604.1.
- ATP + H+ + Sulfate -> Adenosine 5'-phosphosulfate + Diphosphate in the cytosol. Sulfate adenylyltransferase (EC 2.7.7.4), encoded by WP_089768373.1 and WP_089768479.1.
Subsystem: Nucleotides

- 5-amino-1-(5-phospho-D-ribosyl)imidazole + CO2 <-> 5-amino-1-(5-phospho-D-ribosyl)imidazole-4-carboxylate + H+ in the cytosol. Phosphoribosylaminoimidazole carboxylase (EC 4.1.1.21), encoded by WP_089770295.1 and WP_089770298.1.
Subsystem: IMP Biosynthesis

- NAD+ + Dihydrolipoamide -> H+ + NADH + Lipoamide in the cytosol. Pyruvate dehydrogenase (dihydrolipoamide dehydrogenase) reversible (EC 1.8.1.4), encoded by WP_089767733.1 or WP_089769443.1.
- 2-Oxoglutarate + H+ + Lipoamide <-> CO2 + S Succinyldihydrolipoamide in the cytosol. Oxoglutarate dehydrogenase (lipoamide) (EC 1.2.4.2), encoded by WP_089770574.1.
Subsystem: TCA cycle

- L-Alanine + H2O + NAD+ -> H+ + NADH + Ammonium + Pyruvate in the cytosol. L-alanine dehydrogenase (EC 1.4.1.1), encoded by WP_089770301.1.
Subsystem: Amino Acid Metabolism

- D-Glyceraldehyde + H+ + NADPH -> Glycerol + NADP+ in the cytosol. Alcohol dehydrogenase  glycerol  NADP (EC 1.1.1.72), encoded by WP_089767803.1 or WP_089768412.1 or WP_089770334.1.
- D-Glyceraldehyde + H2O + NAD+ -> (R)-Glycerate + 2 H+ + NADH in the cytosol. D-Glyceraldehyde dehydrogenase (EC 1.2.1.3), encoded by WP_089768424.1.
Subsystem: Glycerolipid metabolism

- Hydrogen peroxide + Methanol -> Formaldehyde + 2 H2O in the cytosol. Peroxidase (multiple substrates) (EC 1.11.1.7), no gene assigned.
- Formaldehyde + H2O + NAD+ -> Formate + 2 H+ + NADH in the cytosol. Aldehyde dehydrogenase  formaldehyde  NAD (EC 1.2.1.46), encoded by WP_089769812.1.
Subsystem: Redox Metabolism

- Allantoin [extracellular space] + H+ [extracellular space] <-> Allantoin [cytosol] + H+ [cytosol]. Allantoin transport in via proton symport, no gene assigned.
- ATP + Deoxyadenosine -> ADP + DAMP + H+ in the cytosol. Deoxyadenosine kinase (EC 2.7.1.76), encoded by WP_089770194.1.
Subsystem: Purine metabolism

- 199 H2O + Amylose (n=300 repeat units, alpha-1,4-glc) -> 100 D-Glucose + 100 Maltose in the extracellular space. Amylose hydrolysis by alpha-1,4-amylase, encoded by WP_089768673.1.
Subsystem: Starch metabolism

- Chorismate + Ammonium -> Anthranilate + H+ + H2O + Pyruvate in the cytosol. Anthranilate synthase 2 (EC 4.1.3.27), encoded by WP_089769090.1 and WP_089769093.1.
Subsystem: Phenylalanine, tyrosine and tryptophan biosynthesis

- L-Arabinose + H+ + NADPH <-> NADP+ + L Arabinitol in the cytosol. Arabinose reductase (EC 1.1.1.2, 1.1.1.21), encoded by WP_089767803.1.
- H2O + Formamide -> Formate + Ammonium in the cytosol. FORAMD (EC 3.5.1.49), no gene assigned.
Subsystem: Carbohydrates and related molecules

- H2O + Cellobiose -> 2 D-Glucose in the cytosol. Beta-glucosidase (EC 3.2.1.74), encoded by WP_089769483.1.
- H2O + Maltose -> 2 D-Glucose in the cytosol. Alpha glucosidase (EC 3.2.1.20), encoded by WP_089769286.1 or WP_089771060.1.
Subsystem: Starch and sucrose metabolism

- 2 H2O + Cyanophycin (multi-Larginyl-poli [L--aspartic acid]) polimer (n+2) -> L-Arginine + L-Aspartate + Cyanophycin (multi-Larginyl-poli [L--aspartic acid]) polimer (n) in the cytosol. Cyanophycinase, encoded by WP_089769981.1.
- L-Arginine + L-Aspartate + 2 ATP + Cyanophycin (multi-Larginyl-poli [L--aspartic acid]) polimer (n) -> 2 ADP + 2 H+ + 2 Phosphate + Cyanophycin (multi-Larginyl-poli [L--aspartic acid]) polimer (n+2) in the cytosol. Cyanophycin sinthetase, encoded by WP_089769980.1.
Subsystem: cyanophycin metabolism

- Hydrogen sulfide + L-Serine -> L-Cysteine + H2O in the cytosol. L-cysteine (EC 4.2.1.22), encoded by WP_089767693.1.
- Glycine + H+ + Lipoylprotein -> CO2 + S Aminomethyldihydrolipoylprotein in the cytosol. Glycine-cleavage complex (EC 1.4.4.2), no gene assigned.
Subsystem: Glycine, serine and threonine metabolism

- 4 H+ [cytosol] + 0.5 O2 [cytosol] + Menaquinol 7 [cytosol] -> H2O [cytosol] + 4 H+ [extracellular space] + Menaquinone 7 [cytosol]. Menauinol oxidase  72 protons, no gene assigned.
- H+ + NADH + Menaquinone 7 -> NAD+ + Menaquinol 7 in the cytosol. NADH dehydrogenase  Menaquinone 7  no proton, encoded by WP_089770765.1.
Subsystem: Membrane bioenergetics

- Dihydroneopterin -> Glycolaldehyde + 2 Amino 4 hydroxy 6 hydroxymethyl 7 8 dihydropteridine in the cytosol. Dihydroneopterin aldolase, no gene assigned.
Subsystem: Folate biosynthesis

- CoA + 2 H2O + 1,2-Dihydroxy-1,2-dihydrophenylacetyl-CoA -> (3S)-3-Hydroxyadipyl-CoA + Acetyl-CoA + H+ + H2 in the cytosol. 1,2-Dihydroxy-1,2-dihydrophenylacetyl-CoA Hydratase/Isomerase/Ketothiolase complex, encoded by WP_089769309.1 and WP_089769311.1 and WP_089770162.1.
Subsystem: Phenylacetyl-CoA pathway

- Farnesyl diphosphate + 7 Isopentenyl diphosphate -> 7 Diphosphate + All trans Decaprenyl diphosphate in the cytosol. Decaprenyl synthase (EC 2.5.1.91), encoded by WP_089770546.1.
- Isopentenyl diphosphate + All trans Decaprenyl diphosphate -> Diphosphate + Undecaprenyl diphosphate in the cytosol. Undecaprenyl-diphosphate synthase, encoded by WP_089770546.1.
Subsystem: Polyprenyl Metabolism

- ATP + 9 CoA + 8 FAD + 8 H2O + 8 NAD+ + Octadecanoate (n-C18:0) -> 9 Acetyl-CoA + AMP + 8 FADH2 + 8 H+ + 8 NADH + Diphosphate in the cytosol. Fatty acid oxidation (octadecanoate), no gene assigned.
Subsystem: Fatty Acid Metabolism

- 2 Fe3+ [extracellular space] + Ubiquinol [cytosol] -> 2 Fe2+ [extracellular space] + 2 H+ [extracellular space] + Ubiquinone [cytosol]. Quinon:iron(III) oxidoreductase, no gene assigned.
- 3 H+ [cytosol] + NADH [cytosol] + Ubiquinone [cytosol] -> NAD+ [cytosol] + 2 H+ [extracellular space] + Ubiquinol [cytosol]. NADH dehydrogenase, encoded by WP_089767650.1.
Subsystem: Energy Metabolism

- Acetoacetate + Succinyl-CoA -> Acetoacetyl-CoA + Succinate in the cytosol. 3-oxoacid CoA-transferase (Succinyl-CoA: acetoacetate) (EC 2.8.3.5), encoded by WP_089770889.1 or WP_089771066.1 or (WP_089770889.1 and WP_089771066.1).
- Menaquinone 8 [cytosol] + Succinate [cytosol] + 2 H+ [periplasm] -> Fumarate [cytosol] + 2 H+ [cytosol] + Menaquinol 8 [cytosol]. Fumarate reductase / succinate dehydrogenase (irreversible) (periplasmic, membrane potential dissipating), encoded by WP_089768932.1 and WP_089768934.1 and WP_089768936.1.
Subsystem: Central Metabolism

- 5,6,7,8-Tetrahydrofolate + S Aminomethyldihydrolipoylprotein -> 5,10-Methylenetetrahydrofolate + Ammonium + Dihydrolipolprotein in the cytosol. Glycine cleavage complex (EC 2.1.2.10), encoded by WP_089768192.1 or (WP_089768192.1 and WP_089770622.1).
Subsystem: One carbon pool by folate

- 5 L Glutamyl L alanine -> L-Alanine + 5-Oxoproline in the cytosol. GGLUCT2, no gene assigned.
Subsystem: Membrane Metabolism

- H2O + Tryptophanyl-beta-D-glucuronide -> D-Glucuronate + H+ + L-Tryptophan in the cytosol. Beta-glucuronidase (tryptophanyl), no gene assigned.
- L-Tryptophan + UDP-D-glucuronate <-> UDP + Tryptophanyl-beta-D-glucuronide in the cytosol. Glucuronosyltransferase (tryptophanyl), no gene assigned.
Subsystem: Galactose metabolism

- 3 H2O + Beta-1,3/1,4-glucan (Barley, n=4, Glc beta1->3,4 Glc) -> 4 D-Glucose in the cytosol. Glucan hydrolysis by beta-1,4- and beta-1,3 glucosidase, encoded by WP_089769483.1 or WP_089769522.1.
- 5 H2O + Beta-1,3/1,4-glucan (Barley, n=6, Glc beta1->3,4 Glc) -> 6 D-Glucose in the cytosol. Glucan hydrolysis by beta-1,4- and beta-1,3 glucosidase, encoded by WP_089769483.1 or WP_089769522.1.
Subsystem: Glucan Metabolism

- Glyoxylate + H2O + NAD+ -> 2 H+ + NADH + Oxalate in the cytosol. Glyoxylate oxidase, encoded by WP_089768424.1.
Subsystem: Glyoxylate and dicarboxylate metabolism

- ATP + (R)-Glycerate -> 3-Phospho-D-glycerate + ADP + H+ in the cytosol. Glycerate kinase (EC 2.7.1.31), no gene assigned.
Subsystem: Glyoxylate Metabolism

- 1124 H2O + Glycogen (n=1500 repeat units) (glc alpha 1,4/6 glc) -> 750 D-Glucose + 375 Maltose in the extracellular space. Glycogen hydrolysis by samylases, encoded by WP_089768673.1.
Subsystem: Glycogen Metabolism

- 2 Reduced glutathione + Hydrogen peroxide -> Oxidized glutathione + 2 H2O in the cytosol. Glutathione peridoxase (EC 1.11.1.9), encoded by WP_089768190.1.
- ATP + 2 H2O + 5-Oxoproline -> ADP + L-Glutamate + H+ + Phosphate in the cytosol. 5-Oxoproline amidohydrolase (ATP-hydrolysing) (ir) (EC 3.5.2.9), no gene assigned.
Subsystem: Glutathione metabolism

- L-Alanine + Reduced glutathione -> Cys-Gly + 5 L Glutamyl L alanine in the cytosol. G glutamyltransferase (EC 2.3.2.2), encoded by WP_089768291.1.
Subsystem: Other Amino Acid Metabolism

- CO2 + H2O <-> H+ + Bicarbonate in the cytosol. HCO3 equilibration reaction (EC 4.2.1.1), encoded by WP_089769557.1 or WP_089769561.1 or WP_089769563.1 (can also be spontaneous).
Subsystem: Butanoate metabolism

- Hydroxymethylglutaryl CoA -> Acetoacetate + Acetyl-CoA in the cytosol. Hydroxymethylglutaryl-CoA lyase (EC 4.1.3.4), encoded by WP_089768120.1.
Subsystem: Terpenoid backbone biosynthesis

- Acetyl-CoA + 20 H+ + 7 Malonyl-CoA + 14 NADPH -> 7 CO2 + 8 CoA + 6 H2O + Hexadecanoate (n-C16:0) + 14 NADP+ in the cytosol. B-ketoacyl synthetase (palmitate, n-C16:0) (EC 2.3.1.85), encoded by WP_089769278.1 and WP_089770930.1.
Subsystem: Fatty acid elongation

- H2O + Laminaribiose -> 2 D-Glucose in the cytosol. Laminaribiase, encoded by WP_089769483.1.
- 14 H2O + Laminarin (n=30 repeat units, beta -1,3 glc) -> 15 Laminaribiose in the extracellular space. Laminarinase (extracellular), encoded by WP_089769522.1.
Subsystem: Laminarine Metabolism

- GTP + H+ + D-Mannose 1-phosphate -> GDP-D-mannose + Diphosphate in the cytosol. Mannose 1 phosphate guanylyltransferase (EC 2.7.7.13), encoded by WP_089770560.1.
Subsystem: Fructose and mannose metabolism

- CoA + NAD+ + Propanal <-> H+ + NADH + Propanoyl-CoA in the cytosol. Methylmalonate-semialdehyde dehydrogenase (propanol) (EC 1.2.1.87), no gene assigned.
Subsystem: 1 2 Propanediol Catabolism

- H+ + Nicotinate + 5-Phospho-alpha-D-ribose 1-diphosphate -> Nicotinate D-ribonucleotide + Diphosphate in the cytosol. NAPRTase (EC 2.4.2.11), encoded by WP_089768888.1.
Subsystem: Nicotinate and nicotinamide metabolism

- H+ + Ammonia <-> Ammonium in the cytosol. Ammomnium proton dissociation, spontaneous (no gene).
Subsystem: Other

- ATP + H2O -> ADP + H+ + Phosphate in the cytosol. Nucleoside-triphosphatase (ATP) (EC 3.6.4.9), encoded by WP_089770579.1 or WP_089770853.1 or WP_089770895.1.
- ATP + H2O -> ADP + H+ + Phosphate in the cytosol. ATP maintenance requirement (EC 3.6.1.15, 3.6.1.3, 3.6.1.5), spontaneous (no gene).
Subsystem: Biomass and maintenance functions

- Nitrate + Reduced thioredoxin -> H2O + Nitrite + Oxidized thioredoxin in the cytosol. NTRARz, encoded by WP_089770140.1.
Subsystem: Nitrite metabolism

- Phenylacetic acid [extracellular space] <-> Phenylacetic acid [periplasm]. Phenylacetic acid transport via outer membrane porin, encoded by WP_089770932.1.
Subsystem: Aromatic Acid Breakdown

- H+ + Pyruvate + Lipoamide -> CO2 + S-Acetyldihydrolipoamide in the cytosol. Pyruvate dehydrogenase (lipoamide) (EC 1.2.4.1), encoded by WP_089769443.1.
- CoA + S-Acetyldihydrolipoamide <-> Acetyl-CoA + Dihydrolipoamide in the cytosol. Pyruvate dehydrogenase (dihydrolipoamide) reversible (EC 2.3.1.12), no gene assigned.
Subsystem: Gluconeogenesis

- H2 + O2 + Phenylacetyl-CoA -> 1,2-Dihydroxy-1,2-dihydrophenylacetyl-CoA in the cytosol. Phenylacetyl-CoA oxygenase/reductase, encoded by (WP_063970555.1 and WP_089769129.1 and WP_089769315.1 and WP_089769317.1 and WP_089769319.1) or (WP_063970555.1 and WP_089769315.1 and WP_089769317.1 and WP_089769319.1 and WP_089769323.1).
Subsystem: Phenylalanine metabolism

- ATP + Diphosphate -> ADP + Inorganic triphosphate in the cytosol. Polyphosphate kinase, encoded by WP_089769795.1 or WP_089770850.1.
- ATP + Phosphate -> ADP + Diphosphate in the cytosol. Polyphosphate kinase, encoded by WP_089769795.1 or WP_089770850.1.
Subsystem: Respiration

- O2 + Pyridoxine -> Hydrogen peroxide + Pyridoxal in the cytosol. Pyridoxine oxidase (EC 1.4.3.5), encoded by WP_089770669.1.
Subsystem: Vitamin B6 metabolism

- 2 Hydrogen peroxide + Pyridoxamine -> 2 H2O + Ammonium + 0.5 O2 + Pyridoxal in the cytosol. Pyridoxal oxidase (EC 1.4.3.5), encoded by WP_089770669.1.
Subsystem: Pyridoxine Metabolism

- H2O + Raffinose -> D-Fructose + Melibiose in the cytosol. Raffinose hydrolyzing enzyme (EC 3.2.1.26), encoded by WP_089770386.1.
Subsystem: Raffinose Metabolism

- H2O + Raffinose -> D-Fructose + Melibiose in the periplasm. Raffinose hydrolase (EC 3.2.1.26), no gene assigned.
Subsystem: Alternate Carbon source

- H+ [extracellular space] + Ribitol [extracellular space] -> H+ [cytosol] + Ribitol [cytosol]. Ribitol transport in via proton symporter, no gene assigned.
- NAD+ + Ribitol <-> H+ + NADH + D-Ribulose in the cytosol. Ribitol dehydrogenase (EC 1.1.1.56), encoded by WP_089769340.1.
Subsystem: Pentose and glucuronate interconversions

- D-Fructose 6-phosphate + UDPglucose -> H+ + Sucrose 6-phosphate + UDP in the cytosol. Sucrose phosphate synthase (EC 2.4.1.14), encoded by WP_089768580.1.
Subsystem: Glycogen and sucrose metabolism

- 4 H+ + Succinyl-CoA + Benzoate <-> Succinate + Benzoyl-CoA in the cytosol. Succinyl:benzoate CoA transferase, encoded by WP_089769033.1.
- 4-Hydroxybenzoate + Succinyl-CoA <-> Succinate + 4 hydroxybenoyl CoA in the cytosol. Succinyl:4-hydroxybenzoate CoA transferase, encoded by WP_089769033.1.
Subsystem: Aromatic Compound degradation

- ATP [cytosol] + H2O [cytosol] + Sucrose [extracellular space] -> ADP [cytosol] + H+ [cytosol] + Phosphate [cytosol] + Sucrose [cytosol]. Sucrose transport in via ABC transport, no gene assigned.
Subsystem: SUC transport

- DTDP-L-rhamnose + NADP+ <-> DTDP-4-dehydro-6-deoxy-L-mannose + H+ + NADPH in the cytosol. DTDP-4-dehydrorhamnose reductase (EC 1.1.1.133), encoded by WP_089770551.1.
Subsystem: Lipopolysaccharide biosynthesis

- Hydrogen peroxide + Reduced thioredoxin -> 2 H2O + Oxidized thioredoxin in the cytosol. Hydrogen peroxide reductase (thioredoxin) (EC 1.11.1.16), encoded by (WP_089768146.1 and WP_089769125.1) or (WP_089768146.1 and WP_089770685.1).
Subsystem: Cofactor and Prosthetic Group Metabolism

- H2O + Thiamin -> 4-Amino-5-hydroxymethyl-2-methylpyrimidine + 4-Methyl-5-(2-hydroxyethyl)-thiazole + H+ in the cytosol. Thiaminase (EC 3.5.99.2), encoded by WP_089768028.1.
Subsystem: Thiamine metabolism

- 2 H2O + Xylotriose <-> 3 D-Xylose in the cytosol. Exo-xylosidase, encoded by WP_089769483.1.
- H2O + Xylobiose <-> 2 D-Xylose in the cytosol. Exo-xylosidase, encoded by WP_089769483.1.
Subsystem: Xylan Metabolism